1206741.4 (emmamglass/ProbioticsAndWomensHealth): Styrene degradation
Organism: Nocardia concava NBRC 100430
5 reactions and 25 genes.
The model file names no subsystems; reactions are grouped by the subsystem or pathway that their identifiers have in BiGG, VMH, KEGG or MetaCyc, so a group may be only a fragment of its pathway.
The model names genes by KEGG entries, such as nsr:NS506_02881. These are probably homologs, not this organism's own genes.

1. Acrylamidase (rxn38278_c), EC 3.5.1.4
   Acrylamide + H2O => Acrylate + NH3  (cytosol)
   Genes: nsr:NS506_02881 or nsr:NS506_03921 or rer:RER_38670 or nsr:NS506_04623 or nsr:NS506_00343 or nsr:NS506_04197 or mvq:MYVA_1393 or sgv:B1H19_04725 or lagg:B0E33_10030 or nsr:NS506_04940

2. rxn03799 (rxn03799_c), EC 2.8.3.12
   Acetyl-CoA + Acrylate <=> Acetate + Acrylyl-CoA  (cytosol)
   Genes: nsr:NS506_01289 or thu:AC731_008505

3. NIT2 (NITRILASE 2) (rxn31354_c), EC 3.5.5.1
   NH3 + PACT => Benzyl cyanide + 2 H2O + H+  (cytosol)
   Genes: noz:DMB37_12105 or mhyd:GTQ55_10295 or nsr:NS506_07492 or gms:SOIL9_79060 or nsr:NS506_07490

4. rxn03704 (rxn03704_c), EC 1.13.11.2
   3-Vinylcatechol + O2 => 2-Hydroxy-6-oxoocta-2,4,7-trienoate + H+  (cytosol)
   Genes: reu:Reut_B5807 or chit:FW415_03545 or fri:FraEuI1c_6011

5. 2-Hydroxy-6-oxoocta-2,4,7-trienoate formylhydrolase (rxn03663_c), EC 3.7.1.9
   2-Hydroxy-6-oxoocta-2,4,7-trienoate + H2O => Oxopent-4-enoate + H+ + Acrylate  (cytosol)
   Genes: pat:Patl_0074 or say:TPY_0645 or aeh:Mlg_2456 or paut:Pdca_36310 or rav:AAT18_00600

Genes: nsr:NS506_02881, nsr:NS506_03921, rer:RER_38670, nsr:NS506_04623, nsr:NS506_00343, nsr:NS506_04197, mvq:MYVA_1393, sgv:B1H19_04725, lagg:B0E33_10030, nsr:NS506_04940, noz:DMB37_12105, mhyd:GTQ55_10295, nsr:NS506_07492, gms:SOIL9_79060, nsr:NS506_07490, reu:Reut_B5807, chit:FW415_03545, fri:FraEuI1c_6011, pat:Patl_0074, say:TPY_0645, aeh:Mlg_2456, paut:Pdca_36310, rav:AAT18_00600, nsr:NS506_01289, thu:AC731_008505